MapMan bin: Photosynthesis > photophosphorylation > photosystem II > assembly > assembly factor (Psb32)
Species: Oryza sativa Japonica Group
Database: MapMan bin assignment (MapMan store resource 541)
Identifier: 1.1.1.3.11
Parent bin: Photosynthesis > photophosphorylation > photosystem II > assembly

Genes assigned to this bin (1):
- LOC4338729 (UPF0603 protein Os05g0401100, chloroplastic-like)
